One subsystem of ecModel (Yeast-Species-GEMs, ec_Tetrapisispora_phaffii_GEM), a genome-scale metabolic model of Tetrapisispora phaffii: 41 reactions and 23 genes.

- glyoxylate + L-alanine => L-glycine + pyruvate in the cytoplasm. alanine glyoxylate aminotransferase (EC 2.6.1.44), encoded by AGX1.
- 5'-phosphoribosyl-4-(N-succinocarboxamide)-5-aminoimidazole + 0.00015964 prot_G8BQH9 => AICAR + fumarate in the cytoplasm. adenylosuccinate lyase (AICAR) (No1), encoded by ADE13.
- fumarate + L-arginine => (N(omega)-L-arginino)succinic acid in the cytoplasm. argininosuccinate lyase (reversible) (EC 4.3.2.1), encoded by ARG4.
- (N(omega)-L-arginino)succinic acid => fumarate + L-arginine in the cytoplasm. argininosuccinate lyase (EC 4.3.2.1), encoded by ARG4.
- AMP + fumarate + 0.00015964 prot_G8BQH9 => adenylo-succinate in the cytoplasm. adenylosuccinate lyase (reversible) (No1), encoded by ADE13.
- adenylo-succinate + 0.00015964 prot_G8BQH9 => AMP + fumarate in the cytoplasm. adenylosuccinate lyase (No1), encoded by ADE13.
- (N(omega)-L-arginino)succinic acid + AMP + diphosphate + H+ => ATP + L-aspartate + L-citrulline in the cytoplasm. argininosuccinate synthase (reversible) (EC 6.3.4.5), encoded by ARG1.
- ATP + L-aspartate + L-citrulline => (N(omega)-L-arginino)succinic acid + AMP + diphosphate + H+ in the cytoplasm. argininosuccinate synthase (EC 6.3.4.5), encoded by ARG1.
- ATP + H2O + L-aspartate + L-glutamine => AMP + diphosphate + H+ + L-asparagine + L-glutamate in the cytoplasm. asparagine synthase (glutamine-hydrolysing) (EC 6.3.5.4), encoded by ASN2 or ASN1.
- H2O + L-asparagine => ammonium + L-aspartate in the cytoplasm. L-asparaginase (EC 3.5.1.1), encoded by ASP1.
- carbamoyl phosphate + L-aspartate => H+ + N-carbamoyl-L-aspartate + phosphate in the cytoplasm. aspartate carbamoyltransferase (EC 2.1.3.2, 6.3.5.5), encoded by URA2.
- GTP + IMP + L-aspartate + 5.0505e-05 prot_G8C1X6 => adenylo-succinate + GDP + 2 H+ + phosphate in the cytoplasm. adenylosuccinate synthase (No1), encoded by ADE12.
- 2-oxoglutarate + L-aspartate => pmet_r_0216 in the cytoplasm. aspartate transaminase (arm), encoded by AAT2 or AAT1.
- pmet_r_0216 + 8.6266e-07 prot_G8BW38 => L-glutamate + oxaloacetate in the cytoplasm. aspartate transaminase (No1), encoded by AAT2.
- H2O + L-glutamate + NAD + 1.1574e-05 prot_G8BUD0 => 2-oxoglutarate + ammonium + H+ + NADH in the cytoplasm. glutamate dehydrogenase (NAD) (No1), encoded by GDH2.
- 2-oxoglutarate + gamma-aminobutyrate => L-glutamate + succinic semialdehyde in the cytoplasm. 4-aminobutyrate transaminase (EC 2.6.1.19), encoded by UGA1.
- ammonium + ATP + L-glutamate + 3.9124e-05 prot_G8BP87 => ADP + H+ + L-glutamine + phosphate in the cytoplasm. glutamine synthetase (No1), encoded by GLN1.
- 2 ATP + bicarbonate + H2O + L-glutamine => 2 ADP + carbamoyl phosphate + 2 H+ + L-glutamate + phosphate in the cytoplasm. carbamoyl-phosphate synthase (glutamine-hydrolysing) (EC 2.1.3.2, 6.3.5.5), encoded by URA2 and CPA2 and CPA1.
- L-glutamate + oxaloacetate => pmet_r_0216_REV in the cytoplasm. aspartate transaminase (reversible) (arm), encoded by AAT2 or AAT1.
- 4.8393e-07 prot_G8BW38 + pmet_r_0216_REV => 2-oxoglutarate + L-aspartate in the cytoplasm. aspartate transaminase (reversible) (No1), encoded by AAT2.
- 2-oxoglutarate + ammonium + H+ + NADPH => H2O + L-glutamate + NADP(+) in the cytoplasm. glutamate dehydrogenase (NADP) (EC 1.4.1.4), encoded by GDH3 or GDH1.
- 2-oxoglutarate + H+ + L-glutamine + NADH => 2 L-glutamate + NAD in the cytoplasm. glutamate synthase (NADH2) (EC 1.4.1.14), encoded by GLT1.
- 2-oxoglutarate + erythro-4-hydroxy-L-glutamic acid + 8.6266e-07 prot_G8BW38 => 4-hydroxy-2-oxoglutarate + L-glutamate in the cytoplasm. L-erythro-4-hydroxyglutamate:2-oxoglutarate aminotransferase (No1), encoded by AAT2.
- 4.8393e-07 prot_G8BW78 + pmet_r_0216_REV => 2-oxoglutarate + L-aspartate in the cytoplasm. aspartate transaminase (reversible) (No2), encoded by AAT1.
- D-fructose 6-phosphate + L-glutamine => alpha-D-glucosamine 6-phosphate + L-glutamate in the cytoplasm. glutamine-fructose-6-phosphate transaminase (EC 2.6.1.16), encoded by GFA1.
- H2O + L-glutamine + PRPP + 0.0023148 prot_G8BP01 => 5-phosphoribosylamine + diphosphate + L-glutamate in the cytoplasm. phosphoribosylpyrophosphate amidotransferase (No1), encoded by ADE4.
- pmet_r_0216 + 8.6266e-07 prot_G8BW78 => L-glutamate + oxaloacetate in the cytoplasm. aspartate transaminase (No2), encoded by AAT1.
- L-glutamate + oxaloacetate => 2-oxoglutarate + L-aspartate in the mitochondrion. aspartate transaminase (EC 2.6.1.1), encoded by AAT1.
- 2-oxoglutarate + L-alanine => L-glutamate + pyruvate in the mitochondrion. L-alanine transaminase (EC 2.6.1.2), encoded by ALT1.
- L-glutamate + pyruvate => 2-oxoglutarate + L-alanine in the mitochondrion. L-alanine transaminase (reversible) (EC 2.6.1.2), encoded by ALT1.
- 2-oxoglutarate + erythro-4-hydroxy-L-glutamic acid => 4-hydroxy-2-oxoglutarate + L-glutamate in the mitochondrion. L-erythro-4-hydroxyglutamate:2-oxoglutarate aminotransferase (EC 2.6.1.1), encoded by AAT1.
- H+ [mitochondrion] + L-glutamate [mitochondrion] + NADH [mitochondrion] + 0.00018519 prot_G8BTK4 [cytoplasm] => 1-pyrroline-5-carboxylate [mitochondrion] + 2 H2O [mitochondrion] + NAD [mitochondrion]. 1-pyrroline-5-carboxylate dehydrogenase (reversible) (No1), encoded by PUT2.
- 1-pyrroline-5-carboxylate [mitochondrion] + 2 H2O [mitochondrion] + NAD [mitochondrion] + 0.00018519 prot_G8BTK4 [cytoplasm] => H+ [mitochondrion] + L-glutamate [mitochondrion] + NADH [mitochondrion]. 1-pyrroline-5-carboxylate dehydrogenase (No1), encoded by PUT2.
- 2-oxoglutarate [peroxisome] + L-aspartate [peroxisome] + 8.6266e-07 prot_G8BW38 [cytoplasm] => L-glutamate [peroxisome] + oxaloacetate [peroxisome]. aspartate transaminase (No1), encoded by AAT2.
- 3-(4-hydroxyphenyl)pyruvate [peroxisome] + L-glutamate [peroxisome] + 1.9841e-05 prot_G8BW38 [cytoplasm] => 2-oxoglutarate [peroxisome] + L-tyrosine [peroxisome]. tyrosine transaminase (No1), encoded by AAT2.
- 2-oxoglutarate [peroxisome] + erythro-4-hydroxy-L-glutamic acid [peroxisome] + 8.6266e-07 prot_G8BW38 [cytoplasm] => 4-hydroxy-2-oxoglutarate [peroxisome] + L-glutamate [peroxisome]. L-erythro-4-hydroxyglutamate:2-oxoglutarate aminotransferase (No1), encoded by AAT2.
- L-glutamate [peroxisome] + oxaloacetate [peroxisome] + 4.8393e-07 prot_G8BW38 [cytoplasm] => 2-oxoglutarate [peroxisome] + L-aspartate [peroxisome]. aspartate transaminase (reversible) (No1), encoded by AAT2.
- 1-pyrroline-3-hydroxy-5-carboxylic acid [mitochondrion] + 2 H2O [mitochondrion] + NAD [mitochondrion] + 0.00018519 prot_G8BTK4 [cytoplasm] => erythro-4-hydroxy-L-glutamic acid [mitochondrion] + H+ [mitochondrion] + NADH [mitochondrion]. L-1-pyrroline-3-hydroxy-5-carboxylate dehydrogenase (No1), encoded by PUT2.
- erythro-4-hydroxy-L-glutamic acid [mitochondrion] + H+ [mitochondrion] + NADH [mitochondrion] + 0.00018519 prot_G8BTK4 [cytoplasm] => 1-pyrroline-3-hydroxy-5-carboxylic acid [mitochondrion] + 2 H2O [mitochondrion] + NAD [mitochondrion]. L-1-pyrroline-3-hydroxy-5-carboxylate dehydrogenase (reversible) (No1), encoded by PUT2.
- erythro-4-hydroxy-L-glutamic acid [mitochondrion] + 2 H+ [mitochondrion] + NADH [mitochondrion] + 0.00018519 prot_G8BTK4 [cytoplasm] => H2O [mitochondrion] + L-4-hydroxyglutamic semialdehyde [mitochondrion] + NAD [mitochondrion]. L-4-hydroxyglutamate semialdehyde dehydrogenase (reversible) (No1), encoded by PUT2.
- H2O [mitochondrion] + L-4-hydroxyglutamic semialdehyde [mitochondrion] + NAD [mitochondrion] + 0.00018519 prot_G8BTK4 [cytoplasm] => erythro-4-hydroxy-L-glutamic acid [mitochondrion] + 2 H+ [mitochondrion] + NADH [mitochondrion]. L-4-hydroxyglutamate semialdehyde dehydrogenase (No1), encoded by PUT2.

Genes: UGA1, AGX1, ARG4, ARG1, ASN2, ASN1, URA2, AAT1, CPA2, CPA1, GDH3, GDH1, GLT1, GFA1, ALT1, ASP1, PUT2, ADE13, ADE12, AAT2, GDH2, GLN1, ADE4

Subsystem: Alanine, aspartate and glutamate metabolism